Gluconeogenesis in Nocardioides iriomotensis

Class: Carbohydrate biosynthesis. Proteins placed by automatic annotation (unreviewed entries).

Member: phosphoenolpyruvate carboxykinase (GTP) (EC 4.1.1.32). Genes: pckG (ETU37_22700, A0A4Q5IUW5), pckG (ETU37_09540, A0A4Q5J157)
  oxaloacetate + GTP = phosphoenolpyruvate + GDP + CO2 [RHEA:10388]
Member: fructose-bisphosphatase (EC 3.1.3.11). Genes: glpX (ETU37_04640, A0A4Q5J900)
  beta-D-fructose 1,6-bisphosphate + H2O = beta-D-fructose 6-phosphate + phosphate [RHEA:11064]
Member: triose-phosphate isomerase (EC 5.3.1.1). Genes: tpiA (ETU37_12555, A0A4Q5J1W6)
  D-glyceraldehyde 3-phosphate = dihydroxyacetone phosphate [RHEA:18585]
